Selenocysteinyl-tRNA(Sec) biosynthesis in Cystobacter fuscus DSM 2262

Class: Aminoacyl-tRNA biosynthesis. Proteins placed by automatic annotation (unreviewed entries).

Sub-pathway: L-seryl-tRNA(Sec) from L-serine and tRNA(Sec)
Step 1 of 1: serine--tRNA ligase (EC 6.1.1.11). Genes: serS (D187_010507, S9QYY6)
  tRNA(Sec) + L-serine + ATP = L-seryl-tRNA(Sec) + AMP + diphosphate + H(+) [RHEA:42580]
  tRNA(Ser) + L-serine + ATP = L-seryl-tRNA(Ser) + AMP + diphosphate + H(+) [RHEA:12292]

Sub-pathway: selenocysteinyl-tRNA(Sec) from L-seryl-tRNA(Sec) (bacterial route)
Step 1 of 1: L-seryl-tRNA(Sec) selenium transferase (EC 2.9.1.1). Genes: selA (D187_006682, S9Q6G7)
  L-seryl-tRNA(Sec) + selenophosphate + H(+) = L-selenocysteinyl-tRNA(Sec) + phosphate [RHEA:22728]
